EMBL GEMs Virgibacillus dokdonensis Marseille P2545: Glycine, serine and threonine metabolism
Organism: Virgibacillus dokdonensis Marseille P2545
4 reactions and 3 genes.
The model file names no subsystems; reactions are grouped by the subsystem or pathway that their identifiers have in BiGG, VMH, KEGG or MetaCyc, so a group may be only a fragment of its pathway.

reaction | equation | compartment | EC | gene rule | PMID
BETALDHx: Betaine-aldehyde dehydrogenase | Betaine aldehyde + H2O + NAD+ -> Glycine betaine + 2 H+ + NADH | cytosol | 1.2.1.8 | WP_077702546.1 | -
BHMT: Betaine-homocysteine S-methyltransferase | Glycine betaine + L-Homocysteine -> L-Methionine + N,N-Dimethylglycine | cytosol | 2.1.1.5 | - | -
DMGDH | FAD + H2O + N,N-Dimethylglycine <-> FADH2 + Formaldehyde + Sarcosine | cytosol | - | - | -
GCCa: Glycine-cleavage complex | Glycine + H+ + Lipoylprotein -> CO2 + S Aminomethyldihydrolipoylprotein | cytosol | 1.4.4.2 | WP_077703565.1 and WP_077703566.1 | -

Genes: WP_077702546.1, WP_077703565.1, WP_077703566.1